GMP biosynthesis in Pogona vitticeps

Class: Purine metabolism. Proteins placed by automatic annotation (unreviewed entries).

Other members. Genes: GMPS (A0A6J0SMM8)
